Organism: Sphagnum fallax
Source: PlantRegMap
Method: promoter scan with the factor's binding motif, no further support

Genes with the motif in their promoter (60):
Sphfalx0000s0294, Sphfalx0000s0356, Sphfalx0002s0002, Sphfalx0003s0028, Sphfalx0003s0345, Sphfalx0004s0025, Sphfalx0005s0338, Sphfalx0008s0038, Sphfalx0009s0159, Sphfalx0010s0106, Sphfalx0013s0022, Sphfalx0018s0173, Sphfalx0020s0165, Sphfalx0022s0078, Sphfalx0022s0083, Sphfalx0024s0179, Sphfalx0025s0082, Sphfalx0025s0166, Sphfalx0037s0159, Sphfalx0040s0106, Sphfalx0041s0061, Sphfalx0041s0062, Sphfalx0047s0077, Sphfalx0053s0134, Sphfalx0054s0070,
Sphfalx0055s0100, Sphfalx0056s0064, Sphfalx0063s0015, Sphfalx0063s0040, Sphfalx0070s0032, Sphfalx0071s0074, Sphfalx0072s0082, Sphfalx0076s0028, Sphfalx0077s0040, Sphfalx0079s0059, Sphfalx0080s0089, Sphfalx0080s0093, Sphfalx0082s0023, Sphfalx0088s0038, Sphfalx0088s0080, Sphfalx0088s0093, Sphfalx0093s0008, Sphfalx0095s0029, Sphfalx0116s0064, Sphfalx0130s0030, Sphfalx0135s0035, Sphfalx0142s0005, Sphfalx0144s0055, Sphfalx0157s0007, Sphfalx0159s0025,
Sphfalx0163s0025, Sphfalx0169s0037, Sphfalx0181s0036, Sphfalx0192s0020, Sphfalx0272s0010, Sphfalx0277s0004, Sphfalx0288s0017, Sphfalx0326s0006, Sphfalx0354s0004, Sphfalx0422s0011

Regulon: Sphfalx0050s0032 targets
